One subsystem of EMBL GEMs Aequorivita sublithincola DSM 14238, a genome-scale metabolic model of Aequorivita sublithincola DSM 14238: 8 reactions and 6 genes.
The model file names no subsystems; reactions are grouped by the subsystem or pathway that their identifiers have in BiGG, VMH, KEGG or MetaCyc, so a group may be only a fragment of its pathway.

reaction | equation | compartment | EC | gene rule | PMID
3-hydroxyisobutyryl-CoA hydrolase | H2O + (S)-3-Hydroxyisobutyryl-CoA -> Coenzyme A + H+ + 3-Hydroxy-2-methylpropanoate | cytosol | 3.1.2.4 | - | -
Acyl CoA dehydrogenase  isobutyryl CoA | O2 + 2 Isobutyryl-CoA -> 2 H2O + 2 2-Methylprop-2-enoyl-CoA | cytosol | 1.3.99.2 | WP_014783720.1 | -
Isoleucine transaminase | 2-Oxoglutarate + L-Isoleucine <-> (S)-3-Methyl-2-oxopentanoate + L-Glutamate | cytosol | 2.6.1.42 | WP_014781141.1 or WP_014782111.1 | -
Leucine transaminase | 2-Oxoglutarate + L-Leucine <-> 4-Methyl-2-oxopentanoate + L-Glutamate | cytosol | 2.6.1.67 | WP_014781141.1 or WP_014782111.1 | -
L leucine dehydrogenase | H2O + L-Leucine + Nicotinamide adenine dinucleotide <-> 4-Methyl-2-oxopentanoate + H+ + Nicotinamide adenine dinucleotide - reduced + Ammonium | cytosol | 1.4.1.9 | WP_014781093.1 | -
Valine transaminase | 2-Oxoglutarate + L-Valine <-> 3-Methyl-2-oxobutanoate + L-Glutamate | cytosol | 2.6.1.6 | WP_014781141.1 or WP_014782111.1 | -
Valine dehydrogenase | H2O + Nicotinamide adenine dinucleotide + L-Valine <-> 3-Methyl-2-oxobutanoate + H+ + Nicotinamide adenine dinucleotide - reduced + Ammonium | cytosol | 1.4.1.23, 1.4.1.9 | WP_014781093.1 | -
L-threonine deaminase | L-Threonine -> 2-Oxobutanoate + Ammonium | cytosol | 4.3.1.19 | WP_014782571.1 or WP_014783277.1 | -

Subsystem: Valine, leucine, and isoleucine metabolism